Organism: Magnolia biondii
Source: MapMan bin assignment (PLAZA 5.0)

Genes assigned to this bin (2):
- MBI19_g43876_MAGBIO
- MBI19_g16711_MAGBIO

MapMan bin: Protein biosynthesis > ribosome biogenesis > rRNA biosynthesis > RNA helicase (ROK1)
Identifier: 17.1.1.6
Parent bin: Protein biosynthesis > ribosome biogenesis > rRNA biosynthesis
